Organism: Candidatus Bodocaedibacter vickermanii. Proteins placed by automatic annotation (unreviewed entries).

Member: tRNA-guanosine(34) preQ1 transglycosylase (EC 2.4.2.29). Genes: tgt (CPBP_00043, A0A7L9RRV3)
  7-aminomethyl-7-carbaguanine + guanosine(34) in tRNA = 7-aminomethyl-7-carbaguanosine(34) in tRNA + guanine [RHEA:24104]

Pathway: tRNA-queuosine biosynthesis (trna modification) in Candidatus Bodocaedibacter vickermanii.
